MapMan bin: RNA processing > organelle machinery > RNA homeostasis > plastidial mRNA stabilisation > stability factor (CRP1)
Species: Glycine max
Database: MapMan bin assignment (MapMan store resource 533)
Identifier: 16.6.3.3.11
Parent bin: RNA processing > organelle machinery > RNA homeostasis > plastidial mRNA stabilisation

Genes assigned to this bin (2):
- LOC100778551 (pentatricopeptide repeat-containing protein At5g42310, chloroplastic)
- LOC100808427 (pentatricopeptide repeat-containing protein At5g42310, chloroplastic)
